Hydrogen sulfide biosynthesis in Botrimarina mediterranea

Class: Sulfur metabolism. Proteins placed by automatic annotation (unreviewed entries).

Sub-pathway: sulfite from sulfate
Step 1 of 3: sulfate adenylyltransferase (EC 2.7.7.4). Genes: cysD_2 (Spa11_45520, A0A518KEW5)
  sulfate + ATP + H(+) = adenosine 5'-phosphosulfate + diphosphate [RHEA:18133]
Step 1 of 3: sulfate adenylyltransferase (EC 2.7.7.4); adenylyl-sulfate kinase (EC 2.7.1.25). Genes: cysNC_1 (Spa11_37910, A0A518KCP4), cysNC_2 (Spa11_45540, A0A518KEU9)
  sulfate + ATP + H(+) = adenosine 5'-phosphosulfate + diphosphate [RHEA:18133]
  adenosine 5'-phosphosulfate + ATP = 3'-phosphoadenylyl sulfate + ADP + H(+) [RHEA:24152]
Step 2 of 3: adenylyl-sulfate kinase (EC 2.7.1.25). Genes: cysC (Spa11_37670, A0A518KCQ9)
  adenosine 5'-phosphosulfate + ATP = 3'-phosphoadenylyl sulfate + ADP + H(+) [RHEA:24152]
